Lipoprotein biosynthesis (signal peptide cleavage) in Planifilum fulgidum

Class: Protein modification. Proteins placed by automatic annotation (unreviewed entries).

Other members. Genes: lspA (SAMN04488025_12739, A0A1I2R2T3)
